A KEGG organism pathway
Organism: Rhizobium lentis (Prokaryotes > Bacteria > Alphaproteobacteria > Rhizobium)
Projected from a reference pathway through KEGG orthologs, so not all of it need apply to this organism.

Genes:
- rpoB (J0663_17270): DNA-directed RNA polymerase subunit beta [K03043; EC 2.7.7.6]
- rpoC (J0663_17275): DNA-directed RNA polymerase subunit beta' [K03046; EC 2.7.7.6]
- J0663_17430: DNA-directed RNA polymerase subunit alpha [K03040; EC 2.7.7.6]
- J0663_15835: DNA-directed RNA polymerase subunit omega [K03060; EC 2.7.7.6]

Name of this pathway: RNA polymerase - Rhizobium lentis
KEGG pathway rln03020
Class: Genetic Information Processing > Transcription
